Organism: Olea europaea
Source: MapMan bin assignment (PLAZA 5.0)

Genes assigned to this bin (1):
- Oeu059877.1

MapMan bin: Redox homeostasis > ascorbate-based redox regulation > ascorbate metabolism > L-galactose biosynthesis pathway > L-galactose dehydrogenase (GalDH)
Identifier: 10.5.6.1.7
Parent bin: Redox homeostasis > ascorbate-based redox regulation > ascorbate metabolism > L-galactose biosynthesis pathway
